Carbohydrate-active enzymes of one genome, by CAZy family (locus or protein name [GenBank protein]).
Glycoside Hydrolases (GH) in 21 proteins; GlycosylTransferases (GT) in 34 proteins; Carbohydrate Esterases (CE) in 11 proteins; Carbohydrate-Binding Modules (CBM) in 6 proteins

GH1
  JJC01_18080 [UDN58044.1]
GH4
  JJC01_04695 [UDN59162.1]
GH5
  JJC01_06650 [UDN60137.1]
GH13
  JJC01_15895 [UDN57638.1]
  JJC01_16120 (TreC) [UDN57681.1]
GH18
  JJC01_13530 [UDN57186.1]
GH23
  JJC01_15075 [UDN57487.1]
  JJC01_18900 [UDN58199.1]
GH31
  JJC01_04125 [UDN59056.1]
GH38
  JJC01_04355 [UDN59099.1]
GH65
  JJC01_08690 [UDN59922.1]
GH73
  JJC01_14205 [UDN57318.1]
  JJC01_19075 [UDN58233.1]
  JJC01_15465 [UDN57557.1]
  JJC01_08695 [UDN59923.1]
GH113
  JJC01_15475 [UDN57559.1]
GH123
  JJC01_06645 [UDN59529.1]
GH190
  JJC01_17625 (SleC) [UDN57956.1]
GHnc
  JJC01_08660 [UDN59916.1]
GT1
  JJC01_03945 [UDN59024.1]
  JJC01_02720 [UDN58795.1]
GT2
  JJC01_14650 [UDN57405.1]
  JJC01_05480 [UDN59313.1]
  JJC01_05490 [UDN59315.1]
  JJC01_05360 [UDN59291.1]
  JJC01_06655 [UDN59530.1]
  JJC01_05345 [UDN59288.1]
  JJC01_05500 [UDN59317.1]
  JJC01_02825 [UDN58814.1]
  JJC01_18815 [UDN58182.1]
  JJC01_18830 [UDN58185.1]
  JJC01_05495 [UDN59316.1]
  JJC01_15485 [UDN57561.1]
GT2+GT4
  JJC01_05350 [UDN59289.1]
GT4
  JJC01_05330 [UDN59285.1]
  JJC01_05510 [UDN59319.1]
  JJC01_18825 (fragment) [UDN58184.1]
  JJC01_16080 [UDN57673.1]
GT4+GT2
  JJC01_18820 (fragment) [UDN58183.1]
GT5
  JJC01_15905 (GlgA) [UDN57640.1]
GT28
  JJC01_14000 [UDN57278.1]
  JJC01_05775 [UDN59369.1]
  JJC01_00935 [UDN58478.1]
  JJC01_06175 (MurG) [UDN59438.1]
GT32
  JJC01_05470 [UDN59311.1]
GT35
  JJC01_15900 [UDN57639.1]
GT51
  JJC01_07405 [UDN59676.1]
  JJC01_16360 [UDN57725.1]
GT119
  JJC01_06170 (SpovE) [UDN59437.1]
  JJC01_14965 (RodA) [UDN57468.1]
GT125
  JJC01_05475 [UDN59312.1]
CE4
  JJC01_13035 [UDN57095.1]
  JJC01_12845 [UDN57059.1]
  JJC01_14125 (fragment) [UDN57302.1]
  JJC01_13545 (PdaA) [UDN57189.1]
  JJC01_13475 [UDN57177.1]
  JJC01_06430 [UDN59487.1]
  JJC01_03225 [UDN58893.1]
  JJC01_05805 (PdaA) [UDN59375.1]
  JJC01_03170 [UDN58883.1]
  JJC01_05780 [UDN59370.1]
CE9
  JJC01_15635 (NagA) [UDN57590.1]
CBM34+GH13
  JJC01_08675 [UDN59919.1]
CBM48+GH13
  JJC01_06740 [UDN59547.1]
CBM50
  JJC01_12080 [UDN56916.1]
  JJC01_10590 [UDN56646.1]
  JJC01_19080 [UDN58234.1]
  JJC01_01735 [UDN58616.1]

The entry described above is Clostridioides sp. ES-S-0010-02.